Organism: Brenthis ino. Proteins placed by automatic annotation (unreviewed entries).

Member: UTP--glucose-1-phosphate uridylyltransferase (EC 2.7.7.9). Genes: BINO364_LOCUS16194 (A0A8J9VZI3)
  alpha-D-glucose 1-phosphate + UTP + H(+) = UDP-alpha-D-glucose + diphosphate [RHEA:19889]

Pathway: glycogen biosynthesis (glycan biosynthesis) in Brenthis ino.
